Organism: Galdieria sulphuraria
Source: MapMan bin assignment (Mercator4 X4, Ensembl Plants 39)

Genes assigned to this bin (1):
- Gasu_27690 (deoxyribodipyrimidine photo-lyase)

MapMan bin: DNA damage response > DNA repair mechanisms > photoreactivation > 6-4-type photolyase (UVR3)
Identifier: 14.5.1.1
Parent bin: DNA damage response > DNA repair mechanisms > photoreactivation
